Valine, leucine, and isoleucine metabolism in Nocardioides terrae CGMCC 1 7056
Subsystem of EMBL GEMs Nocardioides terrae CGMCC 1 7056, a genome-scale metabolic model of Nocardioides terrae CGMCC 1 7056. It holds 18 reactions and 18 genes.
The model file names no subsystems; reactions are grouped by the subsystem or pathway that their identifiers have in BiGG, VMH, KEGG or MetaCyc, so a group may be only a fragment of its pathway.

1. 3-hydroxyisobutyryl-CoA hydrolase (3HBCOAHL), EC 3.1.2.4
   H2O + (S)-3-Hydroxyisobutyryl-CoA → Coenzyme A + H+ + 3-Hydroxy-2-methylpropanoate  (cytosol)
   Genes: WP_091119556.1

2. 3-hydroxyisobutyrate dehydrogenase (HIBDkt), EC 1.1.1.35
   Nicotinamide adenine dinucleotide + 3-Hydroxy-2-methylpropanoate → H+ + Nicotinamide adenine dinucleotide - reduced + (S)-Methylmalonate semialdehyde  (cytosol)
   Genes: WP_091120770.1

3. Acetolactate synthase (ACLS), EC 2.2.1.6
   H+ + 2 Pyruvate → (S)-2-Acetolactate + CO2  (cytosol)
   Genes: WP_091123051.1 and WP_091123344.1

4. Ketol-acid reductoisomerase (2,3-dihydroxy-3-methylbutanoate) (KARA1), EC 1.1.1.86
   (R)-2,3-Dihydroxy-3-methylbutanoate + Nicotinamide adenine dinucleotide phosphate ⇌ (S)-2-Acetolactate + H+ + Nicotinamide adenine dinucleotide phosphate - reduced  (cytosol)
   Genes: WP_091123054.1

5. Acyl CoA dehydrogenase  isobutyryl CoA (ACOADH2), EC 1.3.99.2
   O2 + 2 Isobutyryl-CoA → 2 H2O + 2 2-Methylprop-2-enoyl-CoA  (cytosol)
   Genes: WP_091125598.1

6. Dihydroxy-acid dehydratase (2,3-dihydroxy-3-methylbutanoate) (DHAD1), EC 4.2.1.9
   (R)-2,3-Dihydroxy-3-methylbutanoate → 3-Methyl-2-oxobutanoate + H2O  (cytosol)
   Genes: WP_091123042.1 or WP_091123050.1

7. 2-isopropylmalate synthase (IPPS), EC 2.3.3.13
   3-Methyl-2-oxobutanoate + Acetyl-CoA + H2O → 3-Carboxy-3-hydroxy-4-methylpentanoate + Coenzyme A + H+  (cytosol)
   Genes: WP_091118871.1 or WP_091123073.1

8. 2-isopropylmalate hydratase (IPPMIb), EC 4.2.1.33
   2-Isopropylmaleate + H2O ⇌ 3-Carboxy-3-hydroxy-4-methylpentanoate  (cytosol)
   Genes: WP_091123110.1 and WP_091123112.1

9. Valine transaminase (VALTA), EC 2.6.1.6
   2-Oxoglutarate + L-Valine ⇌ 3-Methyl-2-oxobutanoate + L-Glutamate  (cytosol)
   Genes: WP_091120869.1 or WP_091123068.1

10. Isoleucine transaminase (ILETA), EC 2.6.1.42
   2-Oxoglutarate + L-Isoleucine ⇌ (S)-3-Methyl-2-oxopentanoate + L-Glutamate  (cytosol)
   Genes: WP_091120869.1 or WP_091123068.1

11. Leucine transaminase (LEUTA), EC 2.6.1.67
   2-Oxoglutarate + L-Leucine ⇌ 4-Methyl-2-oxopentanoate + L-Glutamate  (cytosol)
   Genes: WP_091120869.1 or WP_091123068.1

12. 3-isopropylmalate dehydrogenase (IPMD), EC 1.1.1.85
   3-Carboxy-2-hydroxy-4-methylpentanoate + Nicotinamide adenine dinucleotide → 3-Carboxy-4-methyl-2-oxopentanoate + H+ + Nicotinamide adenine dinucleotide - reduced  (cytosol)
   Genes: WP_091123348.1

13. 2-Oxo-4-methyl-3-carboxypentanoate decarboxylation (OMCDC), EC 1.1.1.85
   3-Carboxy-4-methyl-2-oxopentanoate + H+ → 4-Methyl-2-oxopentanoate + CO2  (cytosol)
   Genes: none (spontaneous)

14. 3-isopropylmalate dehydratase (IPPMIa), EC 4.2.1.33
   3-Carboxy-2-hydroxy-4-methylpentanoate ⇌ 2-Isopropylmaleate + H2O  (cytosol)
   Genes: WP_091123110.1 and WP_091123112.1

15. L-threonine deaminase (THRD_L), EC 4.3.1.19
   L-Threonine → 2-Oxobutanoate + Ammonium  (cytosol)
   Genes: WP_091119836.1 or WP_091126452.1 or WP_091126625.1

16. 2-aceto-2-hydroxybutanoate synthase (ACHBS), EC 2.2.1.6
   2-Oxobutanoate + H+ + Pyruvate → (S)-2-Aceto-2-hydroxybutanoate + CO2  (cytosol)

17. Ketol-acid reductoisomerase (2-Acetolactate) (KARA2), EC 1.1.1.86
   (S)-2-Aceto-2-hydroxybutanoate + H+ + Nicotinamide adenine dinucleotide phosphate - reduced ⇌ (R)-2,3-Dihydroxy-3-methylpentanoate + Nicotinamide adenine dinucleotide phosphate  (cytosol)
   Genes: WP_091123054.1

18. Dihydroxy-acid dehydratase (2,3-dihydroxy-3-methylpentanoate) (DHAD2), EC 4.2.1.9
   (R)-2,3-Dihydroxy-3-methylpentanoate → (S)-3-Methyl-2-oxopentanoate + H2O  (cytosol)
   Genes: WP_091123050.1